A KEGG organism pathway
Organism: Halobacillus naozhouensis (Prokaryotes > Bacteria > Bacilli > Halobacillus)
The steps and any description are KEGG's general ones. This genome's genes are matched to them by orthology.

Interactions and regulation (reference wiring, genes placed by orthology)
- P9989_10510 [cheA] activates P9989_10460 [cheY], P9989_10505 [cheB] and P9989_09475 [cheV] by phosphorylation.
- P9989_10505 [cheB] activates and inhibits P9989_08250 [mcp] by demethylation.
- P9989_08250 [mcp] activates the complex of P9989_10515 [cheW] + P9989_10510 [cheA].
- P9989_10460 [cheY] acts indirectly on the complex of fliY + fliM + fliG.
- P9989_10460 [cheY] dissociates from P9989_10520 [cheC].
- P9989_10520 [cheC] binds P9989_10525 [cheD].
- P9989_10525 [cheD] activates P9989_08250 [mcp].
- The complex of fliY + fliM + fliG acts indirectly on the complex of motP/motA + motS/motB.
- P9989_11850 [cheR] activates and inhibits P9989_08250 [mcp] by methylation.
- fliY inhibits P9989_10460 [cheY] by dephosphorylation.
- D-Ribose activates rbsB.

Genes
- P9989_08250: methyl-accepting chemotaxis protein [K03406]
- rbsB (P9989_18130): ribose ABC transporter substrate-binding protein RbsB [K10439]
- P9989_10510: chemotaxis protein CheA [K03407; EC 2.7.13.3]
- P9989_10515: chemotaxis protein CheW [K03408]
- P9989_10460: response regulator [K03413]
- P9989_10520: chemotaxis protein CheC [K03410]
- P9989_10505: chemotaxis response regulator protein-glutamate methylesterase [K03412; EC 3.1.1.61, 3.5.1.44]
- P9989_09475: chemotaxis protein [K03415]
- P9989_10525: chemotaxis protein CheD [K03411; EC 3.5.1.44]
- P9989_11850: protein-glutamate O-methyltransferase CheR [K00575; EC 2.1.1.80]
- fliG (P9989_10395): flagellar motor switch protein FliG [K02410]
- fliM (P9989_10450): flagellar motor switch protein FliM [K02416]
- fliY (P9989_10455): flagellar motor switch phosphatase FliY [K02417]
- motP (P9989_14120): flagellar motor protein MotP [K02556]
- motA (P9989_01320): flagellar motor stator protein MotA [K02556]
- motS (P9989_14115): flagellar motor protein MotS [K02557]
- motB (P9989_01315): flagellar motor protein MotB [K02557]

Name of this pathway: Bacterial chemotaxis - Halobacillus naozhouensis
KEGG pathway hnz02030
Class: Cellular Processes > Cell motility
